One subsystem of EMBL GEMs Sulfitobacter geojensis MM 124, a genome-scale metabolic model of Sulfitobacter geojensis MM 124: 124 reactions and 107 genes.
The model file names no subsystems; reactions are grouped by the subsystem or pathway that their identifiers have in BiGG, VMH, KEGG or MetaCyc, so a group may be only a fragment of its pathway.

1. 4-aminobenzoate synthase, EC 4.1.3.38
   4-amino-4-deoxychorismate -> 4-Aminobenzoate + H+ + Pyruvate  (cytosol)
   Genes: mltG

2. Dihydropteroate synthase, EC 2.5.1.15
   4-Aminobenzoate + 6-hydroxymethyl-dihydropterin pyrophosphate -> Dihydropteroate + Diphosphate  (cytosol)
   Genes: folP

3. Dihydrofolate synthase, EC 6.3.2.17
   ATP + Dihydropteroate + L-Glutamate -> ADP + 7,8-Dihydrofolate + H+ + Phosphate  (cytosol)
   Genes: Z947_RS0104680

4. Dihydrofolate reductase, EC 1.5.1.3
   7,8-Dihydrofolate + H+ + NADPH <-> NADP+ + 5,6,7,8-Tetrahydrofolate  (cytosol)

5. 1-deoxy-D-xylulose 5-phosphate synthase, EC 2.2.1.7
   Glyceraldehyde 3-phosphate + H+ + Pyruvate -> CO2 + 1-deoxy-D-xylulose 5-phosphate  (cytosol)
   Genes: dxs

6. 1-deoxy-D-xylulose reductoisomerase, EC 1.1.1.267
   1-deoxy-D-xylulose 5-phosphate + H+ + NADPH -> 2-C-methyl-D-erythritol 4-phosphate + NADP+  (cytosol)
   Genes: dxr

7. 2-C-methyl-D-erythritol 4-phosphate cytidylyltransferase, EC 2.7.7.60
   2-C-methyl-D-erythritol 4-phosphate + CTP + H+ -> 4-(cytidine 5'-diphospho)-2-C-methyl-D-erythritol + Diphosphate  (cytosol)
   Genes: ispD

8. 4-(cytidine 5'-diphospho)-2-C-methyl-D-erythritol kinase, EC 2.7.1.148
   4-(cytidine 5'-diphospho)-2-C-methyl-D-erythritol + ATP -> 2-phospho-4-(cytidine 5'-diphospho)-2-C-methyl-D-erythritol + ADP + H+  (cytosol)
   Genes: Z947_RS0118655

9. 2-C-methyl-D-erythritol 2,4-cyclodiphosphate synthase, EC 4.6.1.12
   2-phospho-4-(cytidine 5'-diphospho)-2-C-methyl-D-erythritol -> 2-C-methyl-D-erythritol 2,4-cyclodiphosphate + CMP  (cytosol)

10. 2C-methyl-D-erythritol 2,4 cyclodiphosphate dehydratase
   2-C-methyl-D-erythritol 2,4-cyclodiphosphate + NADH -> 1-hydroxy-2-methyl-2-(E)-butenyl 4-diphosphate + H2O + NAD+  (cytosol)
   Genes: ispG

11. 1-hydroxy-2-methyl-2-(E)-butenyl 4-diphosphate reductase (dmpp), EC 1.17.1.2
   H+ + 1-hydroxy-2-methyl-2-(E)-butenyl 4-diphosphate + NADH -> Dimethylallyl diphosphate + H2O + NAD+  (cytosol)
   Genes: ispH or WP_064224653.1

12. Dimethylallyltranstransferase, EC 2.5.1.1
   Dimethylallyl diphosphate + Isopentenyl diphosphate -> Geranyl diphosphate + Diphosphate  (cytosol)
   Genes: Z947_RS0102710 or Z947_RS0118650

13. Geranyltranstransferase, EC 2.5.1.10
   Geranyl diphosphate + Isopentenyl diphosphate -> Farnesyl diphosphate + Diphosphate  (cytosol)
   Genes: Z947_RS0102710 or Z947_RS0118650

14. Heme O synthase, EC 2.5.1.-
   Farnesyl diphosphate + H2O + Protoheme -> Heme O + Diphosphate  (cytosol)
   Genes: Z947_RS0109280

15. Octaprenyl pyrophosphate synthase, EC 2.5.1.90
   Farnesyl diphosphate + 5 Isopentenyl diphosphate -> All-trans-Octaprenyl diphosphate + 5 Diphosphate  (cytosol)
   Genes: Z947_RS0118650

16. 1,4-dihydroxy-2-naphthoate octaprenyltransferase
   1,4-Dihydroxy-2-naphthoate + All-trans-Octaprenyl diphosphate -> 2-Demethylmenaquinone 8 + CO2 + H+ + Diphosphate  (cytosol)

17. S-adenosylmethione:2-demethylmenaquinone methyltransferase
   2-Demethylmenaquinone 8 + S-Adenosyl-L-methionine -> S-Adenosyl-L-homocysteine + H+ + Menaquinone 8  (cytosol)
   Genes: Z947_RS0101190 or ubiE or rraA

18. Undecaprenyl diphosphate synthase, EC 2.5.1, 2.5.1.31, 2.5.1.
   Farnesyl diphosphate + 8 Isopentenyl diphosphate -> 8 Diphosphate + Undecaprenyl diphosphate  (cytosol)
   Genes: uppS

19. Isopentenyl-diphosphate D-isomerase, EC 5.3.3.2
   Isopentenyl diphosphate <-> Dimethylallyl diphosphate  (cytosol)
   Genes: WP_081781196.1

20. 1-hydroxy-2-methyl-2-(E)-butenyl 4-diphosphate reductase (ipdp), EC 1.17.1.2
   H+ + 1-hydroxy-2-methyl-2-(E)-butenyl 4-diphosphate + NADH -> H2O + Isopentenyl diphosphate + NAD+  (cytosol)
   Genes: ispH or WP_064224653.1

21. Pyridoxine 5'-phosphate synthase
   1-deoxy-D-xylulose 5-phosphate + NAD+ + O-Phospho-4-hydroxy-L-threonine -> CO2 + H+ + 2 H2O + NADH + Pyridoxine 5'-phosphate + Phosphate  (cytosol)
   Genes: Z947_RS0106515 and pdxA

22. Pyridoxine 5'-phosphate oxidase, EC 1.4.3.5
   O2 + Pyridoxine 5'-phosphate -> Hydrogen peroxide + Pyridoxal 5'-phosphate  (cytosol)
   Genes: pdxH

23. D-alanine transaminase
   D-Alanine + Pyridoxal 5'-phosphate -> Pyridoxamine 5'-phosphate + Pyruvate  (cytosol)
   Genes: glyA

24. Hypothetical enyme, EC 3.1.3.74
   H2O + Pyridoxamine 5'-phosphate -> Phosphate + Pyridoxamine  (cytosol)

25. Pyridoxamine 5'-phosphate oxidase, EC 1.4.3.5
   H2O + O2 + Pyridoxamine 5'-phosphate -> Hydrogen peroxide + Ammonium + Pyridoxal 5'-phosphate  (cytosol)
   Genes: pdxH

26. Alanine transaminase
   L-Alanine + Pyridoxal 5'-phosphate -> Pyridoxamine 5'-phosphate + Pyruvate  (cytosol)
   Genes: glyA

27. S-adenosylmethione:2-demthylmenaquinole methyltransferase (menaquinone 8), EC 2.1.1.163
   2-Demethylmenaquinol 8 + S-Adenosyl-L-methionine -> S-Adenosyl-L-homocysteine + H+ + Menaquinol 8  (cytosol)
   Genes: ubiE or Z947_RS0117455

28. Aspartate 1-decarboxylase, EC 4.1.1.15
   L-Aspartate + H+ -> Beta-Alanine + CO2  (cytosol)
   Genes: Z947_RS0102255

29. Pantothenate synthase, EC 6.3.2.1
   Beta-Alanine + ATP + (R)-Pantoate -> AMP + H+ + (R)-Pantothenate + Diphosphate  (cytosol)

30. Pantothenate kinase, EC 2.7.1.33
   ATP + (R)-Pantothenate -> D-4'-Phosphopantothenate + ADP + H+  (cytosol)
   Genes: Z947_RS0114775

31. Phosphopantothenate-cysteine ligase, EC 6.3.2.5
   D-4'-Phosphopantothenate + CTP + L-Cysteine -> N-((R)-4-Phosphopantothenoyl)-L-cysteine + CMP + H+ + Diphosphate  (cytosol)
   Genes: coaBC

32. Phosphopantothenoylcysteine decarboxylase, EC 4.1.1.36
   N-((R)-4-Phosphopantothenoyl)-L-cysteine + H+ -> CO2 + Pantetheine 4'-phosphate  (cytosol)
   Genes: coaBC

33. Pantetheine-phosphate adenylyltransferase, EC 2.7.7.3
   ATP + H+ + Pantetheine 4'-phosphate -> Dephospho-CoA + Diphosphate  (cytosol)
   Genes: coaD

34. Dephospho-CoA kinase, EC 2.7.1.24
   ATP + Dephospho-CoA -> ADP + CoA + H+  (cytosol)
   Genes: coaE

35. Biotin synthase, EC 2.8.1.6
   Dethiobiotin + 2 Sulfur <-> Biotin + Hydrogen sulfide  (cytosol)

36. Cyclic pyranopterin monophosphate synthase, EC 4.1.99.18
   GTP + H2O -> Cyclic pyranopterin monophosphate + Diphosphate  (cytosol)
   Genes: moaC and moaA

37. Molybdopterin synthase
   Cyclic pyranopterin monophosphate + Cu2+ + 2 MoaD Protein with thiocarboxylate -> 5 H+ + 2 MoaD Protein with carboxylate + Molybdopterin  (cytosol)
   Genes: Z947_RS0118845 and moaD

38. Molybdopterin synthase sulfurylase
   ATP + H+ + MoaD Protein with carboxylate -> MoaD Protein with bound AMP + Diphosphate  (cytosol)
   Genes: WP_081781107.1

39. MoaD sulfuration (nadh, assumed)
   IscS with bound sulfur + MoaD Protein with bound AMP + NADH -> AMP + IscS sulfur acceptor protein + MoaD Protein with thiocarboxylate + NAD+  (cytosol)

40. ISC Cysteine desulfuration
   L-Cysteine + IscS sulfur acceptor protein -> L-Alanine + IscS with bound sulfur  (cytosol)
   Genes: Z947_RS0113570

41. Molybdopterin adenylyltransferase, EC 2.7.7.75
   ATP + H+ + Molybdopterin -> Adenylated molybdopterin + Diphosphate  (cytosol)
   Genes: moaB

42. Bis-molybdenum cofactor synthase
   Molybdenum cofactor + Adenylated molybdopterin -> AMP + Bis-molybdenum cofactor + Cu2+  (cytosol)
   Genes: Z947_RS0114460 or Z947_RS0118690

43. Bis-molybdopterin guanine dinucleotide synthase (single GDP)
   Bis-molybdenum cofactor + GTP + H+ -> Bis-molybdopterin mono-guanine dinucleotide + Diphosphate  (cytosol)
   Genes: mobB or mobA or WP_025045809.1 or (mobB and mobA)

44. Bis-molybdopterin guanine dinucleotide synthase
   Bis-molybdopterin mono-guanine dinucleotide + GTP + H+ -> Bis-molybdopterin guanine dinucleotide + Diphosphate  (cytosol)
   Genes: mobB or mobA or WP_025045809.1 or (mobB and mobA)

45. Molybdenum cofactor synthase
   2 H+ + Molybdate + Adenylated molybdopterin -> AMP + Cu2+ + H2O + Molybdenum cofactor  (cytosol)
   Genes: Z947_RS0114460 or Z947_RS0118690

46. 3,4-Dihydroxy-2-butanone-4-phosphate synthase, EC 4.1.99.12
   D-Ribulose 5-phosphate -> 3,4-dihydroxy-2-butanone 4-phosphate + Formate + H+  (cytosol)
   Genes: ribA or ribB

47. Riboflavin synthase, EC 2.5.1.78
   4-(1-D-Ribitylamino)-5-aminouracil + 3,4-dihydroxy-2-butanone 4-phosphate -> 6,7-Dimethyl-8-(1-D-ribityl)lumazine + 2 H2O + Phosphate  (cytosol)
   Genes: Z947_RS0102645 or Z947_RS0110490 or (Z947_RS0102645 and Z947_RS0110475)

48. Riboflavin synthase, EC 2.5.1.9
   2 6,7-Dimethyl-8-(1-D-ribityl)lumazine -> 4-(1-D-Ribitylamino)-5-aminouracil + Riboflavin  (cytosol)
   Genes: Z947_RS0110475 or Z947_RS0110490 or (Z947_RS0102645 and Z947_RS0110475)

49. Riboflavin kinase, EC 2.7.1.26
   ATP + Riboflavin -> ADP + FMN + H+  (cytosol)
   Genes: Z947_RS0118435

50. FMN adenylyltransferase, EC 2.7.7.2
   ATP + FMN + H+ -> FAD + Diphosphate  (cytosol)
   Genes: Z947_RS0118435

51. FMN reductase, EC 1.5.1.42
   FMN + H+ + NADH -> Reduced FMN + NAD+  (cytosol)
   Genes: Z947_RS0120135 or Z947_RS21050

52. FMN reductase, EC 1.5.1.39
   FMN + H+ + NADPH -> Reduced FMN + NADP+  (cytosol)
   Genes: Z947_RS0120135

53. 1,4-dihydroxy-2-napthoyl-CoA synthase
   H+ + O-Succinylbenzoyl-CoA -> 1,4-dihydroxy-2-napthoyl-CoA + H2O  (cytosol)

54. 1,4-dihydroxy-2-napthoyl-CoA thioesterase
   1,4-dihydroxy-2-napthoyl-CoA + H2O -> CoA + 1,4-Dihydroxy-2-naphthoate + H+  (cytosol)
   Genes: Z947_RS0109070

55. 1-Deoxy-D-xylulose kinase, EC 2.7.1
   ATP + 1-deoxy-D-xylulose -> ADP + 1-deoxy-D-xylulose 5-phosphate + H+  (cytosol)
   Genes: xylB

56. Erythrose 4-phosphate dehydrogenase, EC 1.2.1.72
   D-Erythrose 4-phosphate + H2O + NAD+ <-> 4-Phospho-D-erythronate + 2 H+ + NADH  (cytosol)
   Genes: gap

57. Erythronate 4-phosphate (4per) dehydrogenase, EC 1.1.1.290
   4-Phospho-D-erythronate + NAD+ <-> H+ + NADH + 2-Oxo-3-hydroxy-4-phosphobutanoate  (cytosol)
   Genes: serA

58. O-Phospho-4-hydroxy-L-threonine:2-oxoglutarate aminotransferase, EC 2.6.1.52
   L-Glutamate + 2-Oxo-3-hydroxy-4-phosphobutanoate <-> 2-Oxoglutarate + O-Phospho-4-hydroxy-L-threonine  (cytosol)

59. 4-Hydroxy-L-threonine synthase, EC 4.2.3.1
   H2O + O-Phospho-4-hydroxy-L-threonine -> 4-Hydroxy-L-threonine + Phosphate  (cytosol)
   Genes: thrC

60. 4-Hydroxy-L-threonine kinase, EC 2.7.1
   4-Hydroxy-L-threonine + ATP -> ADP + H+ + O-Phospho-4-hydroxy-L-threonine  (cytosol)

61. GDP diphosphokinase, EC 2.7.6.5
   ATP + GDP -> AMP + H+ + Guanosine 3',5'-bis(diphosphate)  (cytosol)
   Genes: Z947_RS0106505

62. Guanosine-3',5'-bis(diphosphate) 3'-diphosphatase, EC 3.1.7.2
   H2O + Guanosine 3',5'-bis(diphosphate) -> GDP + Diphosphate  (cytosol)
   Genes: mazG or Z947_RS0106505

63. Gamma-glutamylcysteine synthetase, EC 6.3.2.2
   ATP + L-Cysteine + L-Glutamate -> ADP + Gamma-L-Glutamyl-L-cysteine + H+ + Phosphate  (cytosol)

64. Glutathione synthetase, EC 6.3.2.3
   ATP + Gamma-L-Glutamyl-L-cysteine + Glycine -> ADP + Reduced glutathione + H+ + Phosphate  (cytosol)
   Genes: gshB

65. Formaldehyde glutathione ligase (spontaneous), EC 4.4.1.22
   Formaldehyde + Reduced glutathione <-> Hydroxymethylglutathione  (cytosol)
   Genes: none (spontaneous)

66. Formaldehyde dehydrogenase, EC 1.1.1, 1.1.1.284
   Hydroxymethylglutathione + NAD+ <-> S-Formylglutathione + H+ + NADH  (cytosol)
   Genes: Z947_RS0117000

67. S-Formylglutathione hydralase, EC 3.1.2.12
   S-Formylglutathione + H2O -> Formate + Reduced glutathione + H+  (cytosol)
   Genes: fghA

68. Glutathione oxidoreductase, EC 1.8.1.7
   Oxidized glutathione + H+ + NADPH <-> 2 Reduced glutathione + NADP+  (cytosol)
   Genes: Z947_RS0115625

69. Glutathione hydralase (periplasmic), EC 3.4.19, 3.4.19.13
   Reduced glutathione + H2O -> Cys-Gly + L-Glutamate  (periplasm)
   Genes: Z947_RS0109675

70. GTP cyclohydrolase I, EC 3.5.4.16
   GTP + H2O -> 2-Amino-4-hydroxy-6-(erythro-1,2,3-trihydroxypropyl)dihydropteridine triphosphate + Formate + H+  (cytosol)
   Genes: folE2

71. Dihydroneopterin triphosphate pyrophosphatase, EC 3.6.1.67
   2-Amino-4-hydroxy-6-(erythro-1,2,3-trihydroxypropyl)dihydropteridine triphosphate + H2O -> Dihydroneopterin monophosphate + H+ + Diphosphate  (cytosol)
   Genes: mutT or recQ or Z947_RS0110910 or Z947_RS0120170

72. Dihydroneopterin monophosphate dephosphorylase, EC 3.6.1.-
   Dihydroneopterin monophosphate + H2O -> Dihydroneopterin + Phosphate  (cytosol)
   Genes: recQ or Z947_RS0110910 or Z947_RS0120170

73. Dihydroneopterin aldolase reversible, EC 4.1.2.25
   Dihydroneopterin <-> 6-hydroxymethyl dihydropterin + Glycolaldehyde  (cytosol)
   Genes: fsa or Z947_RS0115480

74. 6-hydroxymethyl-dihydropterin pyrophosphokinase, EC 2.7.6.3
   6-hydroxymethyl dihydropterin + ATP -> 6-hydroxymethyl-dihydropterin pyrophosphate + AMP + H+  (cytosol)
   Genes: folK

75. GTP cyclohydrolase II (25drapp), EC 3.5.4.25
   GTP + 3 H2O -> 2,5-Diamino-6-(ribosylamino)-4-(3H)-pyrimidinone 5'-phosphate + Formate + 2 H+ + Diphosphate  (cytosol)
   Genes: ribA or ribB

76. Diaminohydroxyphosphoribosylaminopryrimidine deaminase (25drapp), EC 3.5.4.26
   2,5-Diamino-6-(ribosylamino)-4-(3H)-pyrimidinone 5'-phosphate + H+ + H2O -> 5-Amino-6-(5'-phosphoribosylamino)uracil + Ammonium  (cytosol)
   Genes: WP_025044256.1

77. 5-amino-6-(5-phosphoribosylamino)uracil reductase, EC 1.1.1.193
   5-Amino-6-(5'-phosphoribosylamino)uracil + H+ + NADPH -> 5-Amino-6-(5'-phosphoribitylamino)uracil + NADP+  (cytosol)
   Genes: WP_025044256.1

78. Pyrimidine phosphatase, EC 3.1.3.-
   5-Amino-6-(5'-phosphoribitylamino)uracil + H2O -> 4-(1-D-Ribitylamino)-5-aminouracil + Phosphate  (cytosol)

79. GTP diphosphokinase, EC 2.7.6.5
   ATP + GTP -> AMP + Guanosine 3'-diphosphate 5'-triphosphate + H+  (cytosol)
   Genes: Z947_RS0106505

80. Guanosine 3'-diphosphate 5'-triphosphate 3'-diphosphatase, EC 3.1.7.2
   Guanosine 3'-diphosphate 5'-triphosphate + H2O -> GTP + Diphosphate  (cytosol)
   Genes: mazG or Z947_RS0106505

81. Hydroxyethylthiazole kinase, EC 2.7.1.50
   4-Methyl-5-(2-hydroxyethyl)-thiazole + ATP -> 4-Methyl-5-(2-phosphoethyl)-thiazole + ADP + H+  (cytosol)

82. Thiamine-phosphate diphosphorylase, EC 2.5.1.3
   2-Methyl-4-amino-5-hydroxymethylpyrimidine diphosphate + 4-Methyl-5-(2-phosphoethyl)-thiazole + H+ -> Diphosphate + Thiamin monophosphate  (cytosol)
   Genes: Z947_RS0103035 or thiD

83. Thiamine-phosphate kinase, EC 2.7.4.16
   ATP + Thiamin monophosphate -> ADP + Thiamine diphosphate  (cytosol)

84. Hydroxymethylpyrimidine kinase (ATP), EC 2.7.1.49
   4-Amino-5-hydroxymethyl-2-methylpyrimidine + ATP -> 4-Amino-2-methyl-5-phosphomethylpyrimidine + ADP + H+  (cytosol)
   Genes: thiD

85. Phosphomethylpyrimidine kinase, EC 2.7.4.7
   4-Amino-2-methyl-5-phosphomethylpyrimidine + ATP -> 2-Methyl-4-amino-5-hydroxymethylpyrimidine diphosphate + ADP  (cytosol)
   Genes: thiD

86. Isochorismate synthase, EC 5.4.4.2
   Chorismate <-> Isochorismate  (cytosol)

87. Isochorismatase, EC 3.3.2.1
   H2O + Isochorismate -> 2,3-Dihydro-2,3-dihydroxybenzoate + Pyruvate  (cytosol)
   Genes: Z947_RS0107930

88. 2,3-dihydro-2,3-dihydroxybenzoate dehydrogenase, EC 1.3.1.28
   2,3-Dihydro-2,3-dihydroxybenzoate + NAD+ <-> 2,3-Dihydroxybenzoate + H+ + NADH  (cytosol)
   Genes: Z947_RS0108325 or Z947_RS0116460

89. 2,3-dihydroxybenzoate adenylate synthase, EC 2.7.7.58
   2,3-Dihydroxybenzoate + ATP + H+ -> (2,3-Dihydroxybenzoyl)adenylate + Diphosphate  (cytosol)

90. Enterochelin synthase
   3 (2,3-Dihydroxybenzoyl)adenylate + 3 L-seryl-AMP -> 6 AMP + Enterochelin + 9 H+  (cytosol)
   Genes: WP_025045256.1 or WP_025045517.1

91. Lipoyl(octanoyl) transferase
   H+ + Octanoyl-ACP (n-C8:0ACP) -> Acyl carrier protein + Octanoate (protein bound)  (cytosol)
   Genes: lipB

92. Lipoate synthase
   [4Fe-4S] iron-sulfur cluster + 2 S-Adenosyl-L-methionine + H+ + NAD+ + Octanoate (protein bound) -> [2Fe-2S] iron-sulfur cluster + 2 5'-Deoxyadenosine + 2 Fe2+ + Lipoate (protein bound) + 2 L-Methionine + NADH  (cytosol)
   Genes: lipA

93. Biotin synthase
   [2Fe-2S] iron-sulfur cluster + S-Adenosyl-L-methionine + Dethiobiotin -> [2Fe-1S] desulfurated iron-sulfur cluster + Biotin + 5'-Deoxyadenosine + H+ + L-Methionine  (cytosol)

94. SUF [2Fe-2S] regeneration
   [2Fe-1S] desulfurated iron-sulfur cluster + ATP + H2O + SufBCD scaffold complex + SufSE with bound sulfur -> ADP + 5 H+ + Phosphate + SufBCD with bound [2Fe-2S] cluster + SufSE sulfur acceptor complex  (cytosol)
   Genes: Z947_RS0113540 and Z947_RS0113555 and sufC and Z947_RS0113920 and sufB

95. SUF [2Fe-2S] Synthesis II
   ATP + FADH2 + 2 Fe2+ + H2O + SufBCD with bound [2Fe-2S] cluster + 2 SufSE with bound sulfur -> ADP + FAD + 7 H+ + Phosphate + SufBCD with two bound [2Fe-2S] clusters + 2 SufSE sulfur acceptor complex  (cytosol)

96. SUF [4Fe-4S] Reduction
   FADH2 + 2 H+ + SufBCD with two bound [2Fe-2S] clusters -> FAD + SufBCD with bound [4Fe-4S] cluster  (cytosol)
   Genes: Z947_RS0113555 and sufC and sufB

97. SUF [4Fe-4S] Transfer
   4 H+ + SufBCD with bound [4Fe-4S] cluster -> [4Fe-4S] iron-sulfur cluster + SufBCD scaffold complex  (cytosol)
   Genes: Z947_RS0111930 and Z947_RS0113555 and sufC and sufB

98. SUF Cysteine desulfuration
   L-Cysteine + SufSE sulfur acceptor complex -> L-Alanine + SufSE with bound sulfur  (cytosol)
   Genes: Z947_RS0113540 and Z947_RS0113920

99. SUF [2Fe-2S] Transfer
   4 H+ + SufBCD with bound [2Fe-2S] cluster -> [2Fe-2S] iron-sulfur cluster + SufBCD scaffold complex  (cytosol)
   Genes: Z947_RS0111930 and Z947_RS0113555 and sufC and sufB

100. 5'-deoxyadenosine nuclosidase
   5'-Deoxyadenosine + H2O -> 5'-deoxyribose + Adenine  (cytosol)

101. Ferrochelatase, EC 4.99.1.1
   Fe2+ + Protoporphyrin -> 2 H+ + Protoheme  (cytosol)
   Genes: hemH

102. Sirohydrochlorin ferrochelatase, EC 4.99.1.4
   Fe2+ + Sirohydrochlorin -> 3 H+ + Siroheme  (cytosol)
   Genes: cysG or cysG

103. 3-methyl-2-oxobutanoate hydroxymethyltransferase, EC 2.1.2.11
   3-Methyl-2-oxobutanoate + H2O + 5,10-Methylenetetrahydrofolate -> 2-Dehydropantoate + 5,6,7,8-Tetrahydrofolate  (cytosol)

104. 2-dehydropantoate 2-reductase, EC 1.1.1.169
   2-Dehydropantoate + H+ + NADPH -> NADP+ + (R)-Pantoate  (cytosol)
   Genes: Z947_RS0107470 or ilvC or Z947_RS0117615

105. NAD diphosphatase, EC 3.6.1.9
   H2O + NAD+ -> AMP + 2 H+ + NMN  (cytosol)
   Genes: nudC or ligA

106. NAD kinase, EC 2.7.1.23
   ATP + NAD+ -> ADP + H+ + NADP+  (cytosol)
   Genes: Z947_RS0118205

107. NAD synthase (nh3), EC 6.3.1.5
   ATP + Deamino-NAD+ + Ammonium -> AMP + H+ + NAD+ + Diphosphate  (cytosol)
   Genes: Z947_RS0119600

108. Nicotinamidase, EC 3.5.1.19
   H2O + Nicotinamide -> Nicotinate + Ammonium  (cytosol)
   Genes: pncA or Z947_RS0107985

109. Nicotinic acid mononucleotide pyrophosphorylase, EC 6.3.4.21
   ATP + H2O + Nicotinate + 5-Phospho-alpha-D-ribose 1-diphosphate -> ADP + Nicotinate D-ribonucleotide + Phosphate + Diphosphate  (cytosol)
   Genes: pncB

110. Pyridoxal kinase, EC 2.7.1.35
   ATP + Pyridoxal -> ADP + H+ + Pyridoxal 5'-phosphate  (cytosol)

111. Ribosylnicotinamide kinase, EC 2.7.1.22
   ATP + N Ribosylnicotinamide C11H15N2O5 -> ADP + H+ + NMN  (cytosol)
   Genes: WP_081781224.1

112. (L-seryl)adenylate synthase
   ATP + H+ + L-Serine <-> Diphosphate + L-seryl-AMP  (cytosol)
   Genes: Z947_RS0100290

113. Coproporphyrinogen oxidase (O2 required), EC 1.3.3.3
   Coproporphyrinogen III + 2 H+ + O2 -> 2 CO2 + 2 H2O + Protoporphyrinogen IX  (cytosol)
   Genes: hemF or hemW

114. Protoporphyrinogen oxidase (aerobic), EC 1.3.3.4
   1.5 O2 + Protoporphyrinogen IX -> 3 H2O + Protoporphyrin  (cytosol)
   Genes: Z947_RS0103485 or prmC

115. Oxygen Independent coproporphyrinogen-III oxidase, EC 1.3.99.22
   2 S-Adenosyl-L-methionine + Coproporphyrinogen III -> 2 CO2 + 2 5'-Deoxyadenosine + 2 L-Methionine + Protoporphyrinogen IX  (cytosol)
   Genes: hemW or hemN

116. Glutamate-1-semialdehyde aminotransferase, EC 5.4.3.8
   L-Glutamate 1-semialdehyde <-> 5-Amino-4-oxopentanoate  (cytosol)

117. Porphobilinogen synthase, EC 4.2.1.24
   2 5-Amino-4-oxopentanoate -> H+ + 2 H2O + Porphobilinogen  (cytosol)
   Genes: hemB

118. Hydroxymethylbilane synthase, EC 4.3.1.8
   H2O + 4 Porphobilinogen -> Hydroxymethylbilane + 4 Ammonium  (cytosol)

119. Uroporphyrinogen-III synthase, EC 4.2.1.75
   Hydroxymethylbilane -> H2O + Uroporphyrinogen III  (cytosol)
   Genes: cobA

120. Uroporphyrinogen methyltransferase, EC 2.1.1.107
   2 S-Adenosyl-L-methionine + Uroporphyrinogen III -> 2 S-Adenosyl-L-homocysteine + Dihydrosirohydrochlorin + H+  (cytosol)
   Genes: cobA or cysG or cysG

121. Sirohydrochlorin dehydrogenase (NAD), EC 1.3.1.76
   Dihydrosirohydrochlorin + NAD+ -> H+ + NADH + Sirohydrochlorin  (cytosol)
   Genes: cysG or cysG

122. Uroporphyrinogen decarboxylase (uroporphyrinogen III), EC 4.1.1.37
   4 H+ + Uroporphyrinogen III -> 4 CO2 + Coproporphyrinogen III  (cytosol)
   Genes: hemE

123. Glutamyl-tRNA reductase, EC 1.2.1.70
   L-Glutamyl-tRNA(Glu) + H+ + NADPH -> L-Glutamate 1-semialdehyde + NADP+ + TRNA (Glu)  (cytosol)

124. Glutamyl-tRNA synthetase, EC 6.1.1.24
   ATP + L-Glutamate + TRNA (Glu) -> AMP + L-Glutamyl-tRNA(Glu) + Diphosphate  (cytosol)
   Genes: gltX or gltX

Genes: thrC, mltG, glyA, ubiE, Z947_RS0117455, Z947_RS0101190, rraA, WP_025044256.1, Z947_RS0102255, Z947_RS0114460, Z947_RS0118690, mobB, mobA, WP_025045809.1, Z947_RS0118655, moaC, moaA, hemF, hemW, hemN, ribA, ribB, Z947_RS0108325, Z947_RS0116460, Z947_RS0104680, Z947_RS0109070, fsa, Z947_RS0115480, folP, Z947_RS0102710, Z947_RS0118650, ispH, WP_064224653.1, recQ, Z947_RS0110910, Z947_RS0120170, mutT, coaE, Z947_RS0107470, ilvC, Z947_RS0117615, dxr, dxs, xylB, gap, WP_025045256.1, WP_025045517.1, Z947_RS0117000, hemH, Z947_RS0118435, Z947_RS0120135, Z947_RS21050, Z947_RS0106505, mazG, gltX, Z947_RS0115625, Z947_RS0109675, gshB, folE2, Z947_RS0109280, thiD, folK, Z947_RS0107930, Z947_RS0113570, WP_081781196.1, lipB, lipA, ispG, ispD, moaB, Z947_RS0118845, moaD, WP_081781107.1, nudC, ligA, Z947_RS0118205, Z947_RS0119600, pncB, pncA, Z947_RS0107985, pdxH, Z947_RS0106515, pdxA, serA, Z947_RS0114775, hemB, coaBC, Z947_RS0103485, prmC, coaD, Z947_RS0102645, Z947_RS0110490, Z947_RS0110475, WP_081781224.1, Z947_RS0113540, Z947_RS0113555, sufC, Z947_RS0113920, sufB, Z947_RS0111930, Z947_RS0100290, fghA, cysG, Z947_RS0103035, uppS, cobA, hemE

Subsystem: Cofactor and Prosthetic Group Biosynthesis